One subsystem of EMBL GEMs Bacillus alkalitelluris 10368, a genome-scale metabolic model of Bacillus alkalitelluris 10368: 3 reactions and 2 genes.
The model file names no subsystems; reactions are grouped by the subsystem or pathway that their identifiers have in BiGG, VMH, KEGG or MetaCyc, so a group may be only a fragment of its pathway.

- Acetyl-CoA + H2O + 2,3,4,5-Tetrahydrodipicolinate => Coenzyme A + N-Acetyl-L-2-amino-6-oxopimelate in the cytosol. L-2,3,4,5-tetrahydrodipicolinate N2-acetyltransferase (EC 2.3.1.89), encoded by WP_088076906.1.
- L-Glutamate + N-Acetyl-L-2-amino-6-oxopimelate <=> 2-Oxoglutarate + N6-Acetyl-LL-2,6-diaminoheptanedioate in the cytosol. E N-acetyl-L,L-diaminopimelate aminotransferase (EC 2.6.1.-), encoded by WP_088077210.1.
- H2O + N6-Acetyl-LL-2,6-diaminoheptanedioate <=> LL-2,6-Diaminoheptanedioate + Acetate in the cytosol. N-acetyl-L,L-diaminopimelate deacetylase (EC 3.5.1.47), no gene assigned.

Subsystem: Lysine biosynthesis